Fatty acid biosynthesis - Microbacterium sufflavum
KEGG pathway msuf00061
Organism: Microbacterium sufflavum (Prokaryotes > Bacteria > Actinomycetota > Microbacterium)
Genes are placed on KEGG's reference pathway by orthology. The organism may not use every step.
Only part of this genome's gene assignments is listed here.
Class: Metabolism > Lipid metabolism

Reactions:
* Acetyl-CoA <=> Malonyl-CoA. ATP + Acetyl-CoA + HCO3- <=> ADP + Orthophosphate + Malonyl-CoA (R00742, EC 6.4.1.2). Catalysed by acetyl-CoA/propionyl-CoA/long-chain acyl-CoA carboxylase, biotin carboxylase, biotin carboxyl carrier protein: KV394_16575.
